Mitogen-activated protein kinase kinase kinase 1 with phosphate (Mitogen-activated protein kinase kinase kinase nsy-1, nsy-1, UniProt Q21029)

Organism: Caenorhabditis elegans
EC: 2.7.11.25

Regulation:
Ras-related C3 botulinum toxin substrate 1 activates (+) Mitogen-activated protein kinase kinase kinase 1 with phosphate

Function:
Serine/threonine-protein kinase which, by phosphorylating and activating sek-1, plays an important role in the activation of the p38 pathway also composed of the downstream effectors sek-1 and pmk-1 (PubMed:11751572, PubMed:12142542, PubMed:21212236, PubMed:24448648). Downstream of CaMKII unc-43 and adapter protein tir-1, plays a role in determining asymmetric cell fates in olfactory AWC neurons during neuronal development. Activation results in the repression of odorant receptor str-2 expression in one of the 2 AWC neurons (PubMed:11336672, PubMed:11751572, PubMed:15625192). Involved in resistance to pathogenic Gram-positive and Gram-negative bacterial and fungal infection (PubMed:12142542, PubMed:18394898, PubMed:24448648). Involved in resistance to the nematotoxic C.cinerea galectin Cgl2 (PubMed:20062796). Probably by activating the sek1/pmk-1/skn-1 pathway, involved in the up-regulation of gcs-1 and glutathione-S-transferase gst-4 expression upon bacterial infection (PubMed:22216003). Probably downstream of tir-1 and nipi-3, required for the expression of antimicrobial peptide nlp-29 in the epidermis in response to fungal infection or physical injury (PubMed:18394898). Plays a role in resistance to several environmental stresses including oxidative, protein misfolding (ER) and osmotic stresses, and DNA-damaging reagents (PubMed:21212236, PubMed:15888317). Plays a role in the stabilization of transcription factor rnt-1 in the intestine during oxidative stress (PubMed:22308034). Involved in germline apoptosis induced by heavy metals, such as Cu(2+) (PubMed:19497412). Plays a role downstream of tir-1 in regulating susceptibility to anoxia (PubMed:21212236). Involved in egg laying (PubMed:12142542).